Cell division > DNA replication > elongation > DNA-tracking platform > PCNA sliding clamp loader complex > component RFC3
Physcomitrium patens, MapMan bin assignment (MapMan store resource 542)

Identifier: 13.1.3.4.2.3
Parent bin: Cell division > DNA replication > elongation > DNA-tracking platform > PCNA sliding clamp loader complex

Genes assigned to this bin (1):
- pp3c25_5630v3.1
